Siroheme biosynthesis in Dissoconium aciculare CBS 342.82

Class: Porphyrin-containing compound metabolism. Proteins placed by automatic annotation (unreviewed entries).

Sub-pathway: precorrin-2 from uroporphyrinogen III
Step 1 of 1: uroporphyrinogen-III C-methyltransferase (EC 2.1.1.107); precorrin-2 dehydrogenase (EC 1.3.1.76). Genes: K489DRAFT_396640 (A0A6J3LUI6)
  uroporphyrinogen III + 2 S-adenosyl-L-methionine = precorrin-2 + 2 S-adenosyl-L-homocysteine + H(+) [RHEA:32459]
  precorrin-2 + NAD(+) = sirohydrochlorin + NADH + 2 H(+) [RHEA:15613]

Sub-pathway: sirohydrochlorin from precorrin-2
Step 1 of 1: precorrin-2 dehydrogenase (EC 1.3.1.76). Genes: K489DRAFT_316384 (A0A6J3MA07)
  precorrin-2 + NAD(+) = sirohydrochlorin + NADH + 2 H(+) [RHEA:15613]
